Organism: Haematobacter massiliensis. Proteins placed by automatic annotation (unreviewed entries).

Other members. Genes: lspA (CN97_04190, A0A086XVP0), lspA (CN97_03480, A0A086XWJ2), lspA (CN97_20265, A0A086Y124)

Pathway: lipoprotein biosynthesis (signal peptide cleavage) (protein modification) in Haematobacter massiliensis.
